Gut microbiome atlas model msp_0997: Sphingolipid metabolism
Organism: unclassified Prevotella (metagenomic species pangenome msp_0997)
4 reactions.
The model file names no subsystems; reactions are grouped by the subsystem or pathway that their identifiers have in BiGG, VMH, KEGG or MetaCyc, so a group may be only a fragment of its pathway.

- H2O + LacCer -> beta D-Galactose + Glucocerebroside in the cytosol. beta-D-Galactosyl-1,4-beta-D-glucosylceramide galactohydrolase (EC 3.2.1.23), no gene assigned.
- H2O + GM4 -> Neu5Ac + Cerebroside in the cytosol. Acylneuraminyl hydrolase (EC 3.2.1.18), no gene assigned.
- H2O + LacCer -> Galactose + Glucocerebroside in the cytosol. beta-D-Galactosyl-1,4-beta-D-glucosylceramide galactohydrolase (EC 3.2.1.23), no gene assigned.
- H2O + Digalactosylceramide -> Galactose + Cerebroside in the cytosol. Digalactosylceramide galactohydrolase (EC 3.2.1.22), no gene assigned.